Biosynthesis of various plant secondary metabolites - Blastomyces gilchristii
KEGG pathway bgh00999
Organism: Blastomyces gilchristii (Eukaryotes > Fungi > Ascomycetes > Eurotiomycetes)
Derived from the reference map by orthology, which does not show that the pathway is active here.
Class: Metabolism > Biosynthesis of other secondary metabolites

[Reactions]
L-Methionine => S-Adenosyl-L-methionine. Orthophosphate + Diphosphate + S-Adenosyl-L-methionine <=> ATP + L-Methionine + H2O (R00177, EC 2.5.1.6). Catalysed by S-adenosylmethionine synthetase: BDBG_01523, BDBG_09319.
cis-beta-D-Glucosyl-2-hydroxycinnamate => cis-2-Hydroxycinnamate. cis-beta-D-Glucosyl-2-hydroxycinnamate + H2O <=> cis-2-Hydroxycinnamate + D-Glucose (R04998, EC 3.2.1.21). Catalysed by beta-glucosidase: BDBG_08423; beta-glucosidase: BDBG_05018, BDBG_05337, BDBG_02083.
3-Dehydroshikimate => 3,5-Dehydroshikimate. 3-Dehydroshikimate + NADP+ <=> 3,5-Dehydroshikimate + NADPH + H+ (R12885, EC 1.1.1.25). Catalysed by pentafunctional AROM polypeptide: BDBG_02999.
